# Enzyme classification > EC_1 oxidoreductases > EC_1.8 oxidoreductase acting on sulfur group of donor

Organism: Vaccinium macrocarpon
Source: MapMan bin assignment (PLAZA 5.0)

Genes assigned to this bin (1):
- vmacro03527

Identifier: 50.1.8
Parent bin: Enzyme classification > EC_1 oxidoreductases
